L-lysine degradation via saccharopine pathway in Altererythrobacter xiamenensis

Class: Amino-acid degradation. Proteins placed by automatic annotation (unreviewed entries).

Sub-pathway: glutaryl-CoA from L-lysine
Step 6 of 6: dihydrolipoyllysine-residue succinyltransferase (EC 2.3.1.61). Genes: SAMN06297468_0132 (A0A1Y6EC82)
  N(6)-[(R)-dihydrolipoyl]-L-lysyl-[protein] + succinyl-CoA = N(6)-[(R)-S(8)-succinyldihydrolipoyl]-L-lysyl-[protein] + CoA [RHEA:15213]
